Fatty acid biosynthesis in Musicola paradisiaca Ech703

Class: Lipid metabolism. Proteins placed by automatic annotation (unreviewed entries).

Member: enoyl-[acyl-carrier-protein] reductase (NADH) (EC 1.3.1.9). Genes: Dd703_1713 (C6C4D6)
  a 2,3-saturated acyl-[ACP] + NAD(+) = a (2E)-enoyl-[ACP] + NADH + H(+) [RHEA:10240]
Member: beta-ketoacyl-[acyl-carrier-protein] synthase III (EC 2.3.1.180). Genes: fabH (Dd703_1585, C6C3N9)
  malonyl-[ACP] + acetyl-CoA + H(+) = 3-oxobutanoyl-[ACP] + CO2 + CoA [RHEA:12080]
Member: 3-hydroxyacyl-[acyl-carrier-protein] dehydratase (EC 4.2.1.59); trans-2-decenoyl-[acyl-carrier-protein] isomerase (EC 5.3.3.14). Genes: fabA (Dd703_1563, C6C3L7)
  a (3R)-hydroxyacyl-[ACP] = a (2E)-enoyl-[ACP] + H2O [RHEA:13097]
  (3R)-hydroxydecanoyl-[ACP] = (2E)-decenoyl-[ACP] + H2O [RHEA:41860]
  (2E)-decenoyl-[ACP] = (3Z)-decenoyl-[ACP] [RHEA:23568]
Member: 3-oxoacyl-[acyl-carrier-protein] reductase (EC 1.1.1.100). Genes: Dd703_1587 (C6C3P1)
  a (3R)-hydroxyacyl-[ACP] + NADP(+) = a 3-oxoacyl-[ACP] + NADPH + H(+) [RHEA:17397]
Member: beta-ketoacyl-[acyl-carrier-protein] synthase I (EC 2.3.1.41). Genes: Dd703_2585 (C6C9U0)
  a fatty acyl-[ACP] + malonyl-[ACP] + H(+) = a 3-oxoacyl-[ACP] + holo-[ACP] + CO2 [RHEA:22836]
  (3Z)-decenoyl-[ACP] + malonyl-[ACP] + H(+) = 3-oxo-(5Z)-dodecenoyl-[ACP] + holo-[ACP] + CO2 [RHEA:54940]
Member: beta-ketoacyl-[acyl-carrier-protein] synthase I (EC 2.3.1.41); beta-ketoacyl-[acyl-carrier-protein] synthase II (EC 2.3.1.179). Genes: Dd703_1589 (C6C3P3)
  a fatty acyl-[ACP] + malonyl-[ACP] + H(+) = a 3-oxoacyl-[ACP] + holo-[ACP] + CO2 [RHEA:22836]
  (9Z)-hexadecenoyl-[ACP] + malonyl-[ACP] + H(+) = 3-oxo-(11Z)-octadecenoyl-[ACP] + holo-[ACP] + CO2 [RHEA:55040]
Member: [acyl-carrier-protein] S-malonyltransferase (EC 2.3.1.39). Genes: Dd703_1586 (C6C3P0), Dd703_1240 (C6CD03)
  holo-[ACP] + malonyl-CoA = malonyl-[ACP] + CoA [RHEA:41792]
Other members. Genes: Dd703_1421 (C6C2V8), Dd703_1423 (C6C2W0), Dd703_1425 (C6C2W2), Dd703_1429 (C6C2W6), Dd703_1430 (C6C2W7), acpP (Dd703_1588, C6C3P2), Dd703_3683 (C6C4N3), Dd703_2384 (C6C8K0), Dd703_3070 (C6CCJ8)
